Phenylalanine metabolism - Streptococcus chenjunshii
KEGG pathway schj00360
Organism: Streptococcus chenjunshii (Prokaryotes > Bacteria > Bacilli > Streptococcus)
The steps and any description are KEGG's general ones. This genome's genes are matched to them by orthology.
Only part of this genome's gene assignments is listed here.
Class: Metabolism > Amino acid metabolism

## Reactions
  Phenylpyruvate <=> L-Phenylalanine. L-Phenylalanine + 2-Oxoglutarate <=> Phenylpyruvate + L-Glutamate (R00694, EC 2.6.1.9). Catalysed by histidinol-phosphate aminotransferase: DDV21_007700.
